Propanoate degradation in Streptomyces radiopugnans

Class: Organic acid metabolism. Proteins placed by automatic annotation (unreviewed entries).

Member: aconitate hydratase (EC 4.2.1.3). Genes: SAMN05216481_108164 (A0A1H9G9B5)
  citrate = D-threo-isocitrate [RHEA:10336]
Member: 3-isopropylmalate dehydratase (EC 4.2.1.33). Genes: leuC (SAMN05216481_1148, A0A1H9IFM0)
  (2R,3S)-3-isopropylmalate = (2S)-2-isopropylmalate [RHEA:32287]
